# RNA processing > RNA surveillance > exosome complex > EXO9 core complex

Organism: Pisum sativum
Source: MapMan bin assignment (PLAZA 5.0)

RNA processing > RNA surveillance > exosome complex > EXO9 core complex > component RRP40 (1):
Psat2g127400

RNA processing > RNA surveillance > exosome complex > EXO9 core complex > component RRP41 (1):
Psat3g003960

RNA processing > RNA surveillance > exosome complex > EXO9 core complex > component RRP42 (1):
Psat6g044800

RNA processing > RNA surveillance > exosome complex > EXO9 core complex > component RRP43 (1):
Psat6g037480

RNA processing > RNA surveillance > exosome complex > EXO9 core complex > component RRP45 (1):
- Psat1g189640

RNA processing > RNA surveillance > exosome complex > EXO9 core complex > component RRP46 (3):
- Psat0s4355g0120
- Psat3g109920
- Psat3g124840

RNA processing > RNA surveillance > exosome complex > EXO9 core complex > component RRP4 (4):
- Psat4g225440
- Psat5g228640
- Psat3g002760
- Psat4g023240

RNA processing > RNA surveillance > exosome complex > EXO9 core complex > component CSL4 (2):
Psat6g127280, Psat6g142000

RNA processing > RNA surveillance > exosome complex > EXO9 core complex > component MTR3/RRP41L (1):
Psat7g192080

Identifier: 16.4.1.1
Parent bin: RNA processing > RNA surveillance > exosome complex
Child terms with annotated genes: RNA processing > RNA surveillance > exosome complex > EXO9 core complex > component RRP40 (1); RNA processing > RNA surveillance > exosome complex > EXO9 core complex > component RRP41 (1); RNA processing > RNA surveillance > exosome complex > EXO9 core complex > component RRP42 (1); RNA processing > RNA surveillance > exosome complex > EXO9 core complex > component RRP43 (1); RNA processing > RNA surveillance > exosome complex > EXO9 core complex > component RRP45 (1); RNA processing > RNA surveillance > exosome complex > EXO9 core complex > component RRP46 (3); RNA processing > RNA surveillance > exosome complex > EXO9 core complex > component RRP4 (4); RNA processing > RNA surveillance > exosome complex > EXO9 core complex > component CSL4 (2); RNA processing > RNA surveillance > exosome complex > EXO9 core complex > component MTR3/RRP41L (1)
